One subsystem of KBase model GCF_000262715.1, a genome-scale metabolic model of Blattabacterium sp. (Blaberus giganteus): 19 reactions and 17 genes.
The model file names no subsystems; reactions are grouped by the subsystem or pathway that their identifiers have in BiGG, VMH, KEGG or MetaCyc, so a group may be only a fragment of its pathway.

1. ATP:shikimate 3-phosphotransferase, EC 2.7.1.71
   ATP + Shikimate <=> ADP + H+ + 3-phosphoshikimate  (cytosol)
   Genes: BGIGA_RS01030

2. Phosphoenolpyruvate:3-phosphoshikimate 5-O-(1-carboxyvinyl)-transferase, EC 2.5.1.19
   Phosphoenolpyruvate + 3-phosphoshikimate <=> Phosphate + 5-O--1-Carboxyvinyl-3-phosphoshikimate  (cytosol)
   Genes: BGIGA_RS01155

3. 5-O-(1-Carboxyvinyl)-3-phosphoshikimate phosphate-lyase (chorismate-forming), EC 4.2.3.5
   5-O--1-Carboxyvinyl-3-phosphoshikimate => Phosphate + Chorismate  (cytosol)
   Genes: BGIGA_RS02205

4. Chorismate pyruvate-lyase (amino-accepting), EC 4.1.3.27
   L-Glutamine + Chorismate => Pyruvate + L-Glutamate + H+ + Anthranilate  (cytosol)
   Genes: BGIGA_RS01080 and BGIGA_RS01075

5. N-(5-Phospho-D-ribosyl)anthranilate:pyrophosphate phosphoribosyl-transferase, EC 2.4.2.18
   Anthranilate + PRPP => PPi + H+ + N-5-phosphoribosyl-anthranilate  (cytosol)
   Genes: BGIGA_RS01070

6. N-(5-Phospho-beta-D-ribosyl)anthranilate ketol-isomerase, EC 5.3.1.24
   N-5-phosphoribosyl-anthranilate <=> 1-(2-carboxyphenylamino)-1-deoxyribulose 5-phosphate  (cytosol)
   Genes: BGIGA_RS01060

7. 1-(2-Carboxyphenylamino)-1-deoxy-D-ribulose-5-phosphate carboxy-lyase(cyclizing), EC 4.1.1.48
   H+ + 1-(2-carboxyphenylamino)-1-deoxyribulose 5-phosphate => H2O + CO2 + Indoleglycerol phosphate  (cytosol)
   Genes: BGIGA_RS01065

8. (1S,2R)-1-C-(indol-3-yl)glycerol 3-phosphate D-glyceraldehyde-3-phosphate-lyase, EC 4.1.2.8, 4.2.1.20
   Indoleglycerol phosphate <=> Glyceraldehyde3-phosphate + indol  (cytosol)
   Genes: BGIGA_RS01055 and BGIGA_RS01050

9. L-serine hydro-lyase (adding indole; L-tryptophan-forming), EC 4.2.1.122, 4.2.1.20
   L-Serine + indol => H2O + L-Tryptophan  (cytosol)
   Genes: BGIGA_RS01050 and BGIGA_RS01055

10. chorismate pyruvate-lyase (amino-accepting; anthranilate-forming), EC 4.1.3.27
   NH3 + Chorismate => H2O + Pyruvate + H+ + Anthranilate  (cytosol)
   Genes: BGIGA_RS01080 and BGIGA_RS01075

11. Chorismate pyruvatemutase, EC 5.4.99.5
   Chorismate => Prephenate  (cytosol)

12. Prephenate:NAD+ oxidoreductase(decarboxylating), EC 1.3.1.12
   NAD + Prephenate => NADH + CO2 + p-hydroxyphenylpyruvate  (cytosol)
   Genes: BGIGA_RS01465

13. Prephenate:NADP+ oxidoreductase(decarboxylating), EC 1.3.1.13
   NADP + Prephenate => NADPH + CO2 + p-hydroxyphenylpyruvate  (cytosol)
   Genes: BGIGA_RS01465

14. prephenate hydro-lyase (decarboxylating; phenylpyruvate-forming), EC 4.2.1.51, 4.2.1.91
   H+ + Prephenate => H2O + CO2 + Phenylpyruvate  (cytosol)
   Genes: BGIGA_RS01475

15. L-arogenate:2-oxoglutarate aminotransferase, EC 2.6.1.57, 2.6.1.78
   Oxaloacetate + Pretyrosine <=> L-Aspartate + Prephenate  (cytosol)
   Genes: BGIGA_RS01470

16. Shikimate:NADP+ 3-oxidoreductase, EC 1.1.1.25, 1.1.1.282
   NADP + Shikimate <=> NADPH + H+ + 3-Dehydroshikimate  (cytosol)
   Genes: BGIGA_RS02415

17. Phosphoenolpyruvate:D-erythrose-4-phosphate C-(1-carboxyvinyl)transferase (phosphate hydrolysing, 2-carboxy-2-oxoethyl-forming), EC 2.5.1.54, 4.1.2.15
   H2O + Phosphoenolpyruvate + D-Erythrose4-phosphate => Phosphate + DAHP  (cytosol)
   Genes: BGIGA_RS01460

18. 2-Dehydro-3-deoxy-D-arabino-heptonate 7-phosphate phosphate-lyase (cyclyzing), EC 4.2.3.4
   DAHP => Phosphate + 5-Dehydroquinate  (cytosol)
   Genes: BGIGA_RS00715

19. 3-Dehydroquinate hydro-lyase, EC 4.2.1.10
   5-Dehydroquinate => H2O + 3-Dehydroshikimate  (cytosol)
   Genes: BGIGA_RS02710

Genes: BGIGA_RS01055, BGIGA_RS01050, BGIGA_RS01030, BGIGA_RS01465, BGIGA_RS00715, BGIGA_RS01080, BGIGA_RS01075, BGIGA_RS02415, BGIGA_RS01475, BGIGA_RS02205, BGIGA_RS01470, BGIGA_RS01060, BGIGA_RS01070, BGIGA_RS01155, BGIGA_RS02710, BGIGA_RS01460, BGIGA_RS01065

Subsystem: Phenylalanine, tyrosine and tryptophan biosynthesis